Glyoxylate and dicarboxylate metabolism in Bifidobacterium bifidum ERR1022335
Subsystem of AGORA2 Bifidobacterium bifidum ERR1022335, a genome-scale metabolic model of Bifidobacterium bifidum ERR1022335, version 2.01. It holds 3 reactions and 3 genes.

1. Glyoxylate Oxidase (GLXO1)
   glyoxylate + H2O + NAD+ => 2 H+ + NADH + oxalate(2-)  (cytosol)
   Genes: ERR1022335.contigs.RAST.CDS.465

2. lacaldehyde reductase (S-propane-1,2-diol forming) (LCARS), EC 1.1.1.77
   H+ + (S)-lactaldehyde + NADH <=> (S)-propane-1,2-diol + NAD+  (cytosol)
   Genes: ERR1022335.contigs.RAST.CDS.549

3. Phosphoglycolate Phosphatase (PGLYCP), EC 3.1.3.18
   2-phosphonatoglycolate(3-) + H2O => glycolate + phosphate  (cytosol)
   Genes: ERR1022335.contigs.RAST.CDS.100

Genes: ERR1022335.contigs.RAST.CDS.465, ERR1022335.contigs.RAST.CDS.549, ERR1022335.contigs.RAST.CDS.100